RNA processing > organelle machinery > pre-mRNA splicing > mitochondrial RNA splicing > group-II intron splicing > maturase (MatR)
Helianthus annuus, MapMan bin assignment (PLAZA 5.0)

Identifier: 16.11.4.2.1.1
Parent bin: RNA processing > organelle machinery > pre-mRNA splicing > mitochondrial RNA splicing > group-II intron splicing

Genes assigned to this bin (2):
- HanXRQChr10g0297191
- HanXRQMTg0579631
